FAD biosynthesis in Jacana jacana

Class: Cofactor biosynthesis. Proteins placed by automatic annotation (unreviewed entries).

Sub-pathway: FAD from FMN
Step 1 of 1: FAD synthase (EC 2.7.7.2). Genes: Flad1 (JACJAC_R06557, A0A7L2Z622)
  FMN + ATP + H(+) = FAD + diphosphate [RHEA:17237]
